FAD biosynthesis in Massilia litorea

Class: Cofactor biosynthesis. Proteins placed by automatic annotation (unreviewed entries).

Sub-pathway: FAD from FMN
Step 1 of 1: FAD synthase (EC 2.7.7.2); riboflavin kinase (EC 2.7.1.26). Genes: LPB04_10750 (A0A7L9UBS4)
  FMN + ATP + H(+) = FAD + diphosphate [RHEA:17237]
  riboflavin + ATP = FMN + ADP + H(+) [RHEA:14357]
